Methylamine degradation in Allopusillimonas soli

Class: One-carbon metabolism. Proteins placed by automatic annotation (unreviewed entries).

Other members. Genes: mauD (H0A68_10590, A0A853FES7), H0A68_10595 (A0A853FFP4)
